Organism: Homo sapiens
Evidence: text mining, prediction, high-throughput screens or automatic expansion of pathway diagrams; not curated as such by hand

Text-mined or predicted regulation:
DYRK1A (Dual specificity tyrosine-phosphorylation-regulated kinase 1A) acts on [this gene product] [Sparser; PMID 27285583]
RUNX1 (Runt-related transcription factor 1) induces transcription of [this gene product] [ExTRI, PAZAR, ReMap, DoRothEA confidence B; PMID 14747476, 16287839]
SP1 (Transcription factor Sp1) induces transcription of [this gene product] [ExTRI, ReMap, DoRothEA confidence D; PMID 10361118, 9503147]
AR (Androgen receptor) induces transcription of [this gene product] [ExTRI; PMID 17698582]
CEBPB (CCAAT/enhancer-binding protein beta) induces transcription of [this gene product] [ENCODE-proximal, ExTRI; PMID 14730697]
E2F2 (Transcription factor E2F2) induces transcription of [this gene product] [TFactS, DoRothEA confidence D; PMID 12611887]
E2F3 (Transcription factor E2F3) induces transcription of [this gene product] [TFactS, DoRothEA confidence D; PMID 12611887]
EGR1 (Early growth response protein 1) induces transcription of [this gene product] [ENCODE-proximal, ExTRI, JASPAR, PAZAR, ReMap, DoRothEA confidence B; PMID 18160048]
ELF3 (ETS-related transcription factor Elf-3) induces transcription of [this gene product] [ExTRI; PMID 11509675]
GTF2I (General transcription factor II-I) induces transcription of [this gene product] [ExTRI; PMID 16055503]
HBP1 (HMG box-containing protein 1) represses transcription of [this gene product] [TFactS, DoRothEA confidence D; PMID 16179914]
HR (Lysine-specific demethylase hairless) induces transcription of [this gene product] [ExTRI; PMID 20229177]
ID1 (DNA-binding protein inhibitor ID-1) induces transcription of [this gene product] [ExTRI; PMID 18160048]
LYL1 (Protein lyl-1) induces transcription of [this gene product] [ARACNe-GTEx, ExTRI, ReMap, DoRothEA confidence C; PMID 18160048]
MYC (Myc proto-oncogene protein) induces transcription of [this gene product] [GEREDB, ReMap, DoRothEA confidence D; PMID 8816437]
MYF5 (Myogenic factor 5) induces transcription of [this gene product] [ExTRI; PMID 21898542]
MYOG (Myogenin) induces transcription of [this gene product] [ExTRI; PMID 21898542]
NRG1 (Pro-neuregulin-1, membrane-bound isoform) induces transcription of [this gene product] [ExTRI; PMID 14730697]
PAX7 (Paired box protein Pax-7) induces transcription of [this gene product] [ExTRI; PMID 21898542]
RBPJ (Recombining binding protein suppressor of hairless) induces transcription of [this gene product] [ExTRI; PMID 19001083]
TFAP2A (Transcription factor AP-2-alpha) induces transcription of [this gene product] [ExTRI; PMID 9503147]
VDR (Vitamin D3 receptor) induces transcription of [this gene product] [ExTRI, PAZAR, DoRothEA confidence D; PMID 16105657]
Transcription factors without a cited paper, each regulates transcription of [this gene product]: ARID3A, ATF1, ATF7, BHLHE22, BHLHE40, CEBPD, CEBPG, CREB3, CREB3L1, CREM, CXXC4, E2F6, ELF1, ETV1, FOXK2, GABPA, GFI1B, HMBOX1, IKZF1, IRF1, IRF2, KLF1, KLF13, KLF4, KLF6, MAF, MAX, MAZ, MEIS1, MXI1, MYB, MYNN, NEUROD1, NFE2, NFE2L1, NFE2L2, NFYB, NR2F2, NRF1, PAX5, PBX2, PKNOX1, RARA, SIX5, SMAD1, SOX6, SOX9, TBP, TFDP1, YY1, ZC3H8, ZEB1, ZEB2, ZKSCAN1, ZNF143, ZNF24, ZNF318, ZNF384 [ReMap, DoRothEA confidence D]; BCL6 [ARACNe-GTEx, ReMap, DoRothEA confidence C]; CEBPA, CTCF, FOXA1, HNF4A, TFAP2C, ZNF263 [PAZAR, DoRothEA confidence D]; E2F4, TAL1 [PAZAR, ReMap, DoRothEA confidence B]; SPI1 [ARACNe-GTEx, PAZAR, DoRothEA confidence D]
Phosphorylation at Thr283 by DYRK1A [Sparser; PMID 27285583]

Target: CCND3
Identifier: P30281
Protein name: G1/S-specific cyclin-D3